CTP biosynthesis via de novo pathway in Sodaliphilus pleomorphus

Class: Pyrimidine metabolism. Proteins placed by automatic annotation (unreviewed entries).

Sub-pathway: UDP from UMP (UMPK route)
Step 1 of 1: UMP kinase (EC 2.7.4.22). Genes: pyrH (FYJ29_11255, A0A6L5XFR7)
  UMP + ATP = UDP + ADP [RHEA:24400]

Sub-pathway: CTP from UDP
Step 2 of 2: CTP synthase (glutamine hydrolyzing) (EC 6.3.4.2). Genes: pyrG (FYJ29_03805, A0A6L5XC96)
  UTP + L-glutamine + ATP + H2O = CTP + L-glutamate + ADP + phosphate + 2 H(+) [RHEA:26426]
  L-glutamine + H2O = L-glutamate + NH4(+) [RHEA:15889]
  UTP + NH4(+) + ATP = CTP + ADP + phosphate + 2 H(+) [RHEA:16597]
